L-lysine degradation via saccharopine pathway in Variibacter gotjawalensis

Class: Amino-acid degradation. Proteins placed by automatic annotation (unreviewed entries).

Sub-pathway: glutaryl-CoA from L-lysine
Step 6 of 6: dihydrolipoyllysine-residue succinyltransferase (EC 2.3.1.61). Genes: sucB (GJW-30_1_01219, A0A0S3PS09)
  N(6)-[(R)-dihydrolipoyl]-L-lysyl-[protein] + succinyl-CoA = N(6)-[(R)-S(8)-succinyldihydrolipoyl]-L-lysyl-[protein] + CoA [RHEA:15213]
